Biotin biosynthesis in Erwinia billingiae Eb661

Class: Cofactor biosynthesis. Proteins placed by automatic annotation (unreviewed entries).

Sub-pathway: 7,8-diaminononanoate from 8-amino-7-oxononanoate (SAM route)
Step 1 of 1: adenosylmethionine--8-amino-7-oxononanoate transaminase (EC 2.6.1.62). Genes: bioA (EbC_13370, D8MPW1)
  (8S)-8-amino-7-oxononanoate + S-adenosyl-L-methionine = S-adenosyl-4-methylsulfanyl-2-oxobutanoate + (7R,8S)-7,8-diammoniononanoate [RHEA:16861]

Sub-pathway: biotin from 7,8-diaminononanoate
Step 1 of 2: dethiobiotin synthase (EC 6.3.3.3). Genes: bioD (EbC_13410, D8MPW5), bioD (EbC_19860, D8MRR0)
  (7R,8S)-7,8-diammoniononanoate + CO2 + ATP = (4R,5S)-dethiobiotin + ADP + phosphate + 3 H(+) [RHEA:15805]
Step 2 of 2: biotin synthase (EC 2.8.1.6). Genes: bioB (EbC_13380, D8MPW2)
  (4R,5S)-dethiobiotin + (sulfur carrier)-SH + 2 reduced [2Fe-2S]-[ferredoxin] + 2 S-adenosyl-L-methionine = (sulfur carrier)-H + biotin + 2 5'-deoxyadenosine + 2 L-methionine + 2 oxidized [2Fe-2S]-[ferredoxin] [RHEA:22060]

Not placed at a step:
Member: 8-amino-7-oxononanoate synthase (EC 2.3.1.47). Genes: bioF (EbC_13390, D8MPW3)
  6-carboxyhexanoyl-[ACP] + L-alanine + H(+) = (8S)-8-amino-7-oxononanoate + holo-[ACP] + CO2 [RHEA:42288]
Member: pimeloyl-[acyl-carrier protein] methyl ester esterase (EC 3.1.1.85). Genes: bioH (EbC_42100, D8MY34)
  6-carboxyhexanoyl-[ACP] methyl ester + H2O = 6-carboxyhexanoyl-[ACP] + methanol + H(+) [RHEA:42700]
